Organism: Aporhodopirellula rubra. Proteins placed by automatic annotation (unreviewed entries).

Sub-pathway: 3-deoxy-D-manno-octulosonate from D-ribulose 5-phosphate
Step 2 of 3: 3-deoxy-8-phosphooctulonate synthase (EC 2.5.1.55). Genes: kdsA (FHS27_005910, A0A7W5E5G1)
  D-arabinose 5-phosphate + phosphoenolpyruvate + H2O = 3-deoxy-alpha-D-manno-2-octulosonate-8-phosphate + phosphate [RHEA:14053]

Pathway: 3-deoxy-D-manno-octulosonate biosynthesis (carbohydrate biosynthesis) in Aporhodopirellula rubra.
